Betaine biosynthesis via choline pathway in Kushneria avicenniae

Class: Amine and polyamine biosynthesis. Proteins placed by automatic annotation (unreviewed entries).

Sub-pathway: betaine aldehyde from choline (cytochrome c reductase route)
Step 1 of 1: choline dehydrogenase (EC 1.1.99.1). Genes: SAMN05421848_2896 (A0A1I1MAK7)
  choline + A = betaine aldehyde + AH2 [RHEA:17433]

Sub-pathway: betaine from betaine aldehyde
Step 1 of 1: betaine-aldehyde dehydrogenase (EC 1.2.1.8). Genes: betB (SAMN05421848_2895, A0A1I1MBL3)
  betaine aldehyde + NAD(+) + H2O = glycine betaine + NADH + 2 H(+) [RHEA:15305]
  betaine aldehyde + NADP(+) + H2O = glycine betaine + NADPH + 2 H(+) [RHEA:30067]

Not placed at a step:
Other members. Genes: betI (SAMN05421848_2894, A0A1I1MC98)
